Solute transport > carrier-mediated transport > CDF superfamily > CDF family
Tarenaya hassleriana, MapMan bin assignment (PLAZA 5.0)

Identifier: 24.2.9.2
Parent bin: Solute transport > carrier-mediated transport > CDF superfamily
Child terms with annotated genes: Solute transport > carrier-mediated transport > CDF superfamily > CDF family > iron/zinc cation transporter (Fe/Zn-CDF) (1); Solute transport > carrier-mediated transport > CDF superfamily > CDF family > manganese cation transporter (Mn-CDF) (7); Solute transport > carrier-mediated transport > CDF superfamily > CDF family > zinc cation transporter (Zn-CDF) (8); Solute transport > carrier-mediated transport > CDF superfamily > CDF family > metal cation transporter (1)

Solute transport > carrier-mediated transport > CDF superfamily > CDF family > iron/zinc cation transporter (Fe/Zn-CDF) (1):
- THA.LOC104817512

Solute transport > carrier-mediated transport > CDF superfamily > CDF family > manganese cation transporter (Mn-CDF) (7):
THA.LOC104799375 THA.LOC104802682 THA.LOC104812378 THA.LOC104812379 THA.LOC104813607 THA.LOC104824256 THA.LOC104824484

Solute transport > carrier-mediated transport > CDF superfamily > CDF family > zinc cation transporter (Zn-CDF) (8):
THA.LOC104799293, THA.LOC104800651, THA.LOC104800702, THA.LOC104802097, THA.LOC104809293, THA.LOC104813067, THA.LOC104815770, THA.LOC104817399

Solute transport > carrier-mediated transport > CDF superfamily > CDF family > metal cation transporter (1):
- THA.LOC104816897
